Pathway: Carbapenem biosynthesis - Acidipropionibacterium acidipropionici ATCC 4875
KEGG pathway pbo00332
Organism: Acidipropionibacterium acidipropionici ATCC 4875 (Prokaryotes > Bacteria > Actinomycetota > Acidipropionibacterium)
The steps and any description are KEGG's general ones. This genome's genes are matched to them by orthology.
Class: Metabolism > Biosynthesis of other secondary metabolites

## Reactions
* L-Glutamate => L-Glutamyl 5-phosphate. ATP + L-Glutamate <=> ADP + L-Glutamyl 5-phosphate (R00239, EC 2.7.2.11). Catalysed by glutamate 5-kinase: proB (PACID_13350).
* L-Glutamyl 5-phosphate => L-Glutamate 5-semialdehyde. L-Glutamate 5-semialdehyde + Orthophosphate + NADP+ <=> L-Glutamyl 5-phosphate + NADPH + H+ (R03313, EC 1.2.1.41). Catalysed by glutamate-5-semialdehyde dehydrogenase: proA (PACID_13360).
